Thiamine metabolism in Pasteurella dagmatis
Subsystem of 754.3 (emmamglass/PATHGENN), a genome-scale metabolic model of Pasteurella dagmatis. It holds 9 reactions and 10 genes.
The model file names no subsystems; reactions are grouped by the subsystem or pathway that their identifiers have in BiGG, VMH, KEGG or MetaCyc, so a group may be only a fragment of its pathway.
Gene identifiers with a prefix, such as psuu:Psuf_007680, appear to be sequence matches in KEGG and can belong to other species.

1. Hydroxymethylpyrimidine Kinase (Phosphorylating) (rxn28046_c), EC 2.7.1.49
   Toxopyrimidine + ATP <=> ADP + H+ + 4-Amino-5-phosphomethyl-2-methylpyrimidine  (cytosol)
   Genes: pdag:4362423_01619

2. Hydroxymethylpyrimidine Phosphokinase (rxn28109_c), EC 2.7.4.7
   4-Amino-5-phosphomethyl-2-methylpyrimidine + ATP <=> 4-Amino-2-methyl-5-diphosphomethylpyrimidine + ADP  (cytosol)
   Genes: pdag:4362423_01619

3. Tmp-Ppase (rxn29006_c), EC 2.5.1.3
   H+ + 4-Methyl-5--2-phosphoethyl-thiazole + 4-Amino-2-methyl-5-diphosphomethylpyrimidine <=> PPi + Thiamine phosphate  (cytosol)
   Genes: pdag:4362423_01620

4. Rxnqt-4191.D (rxn33098_c), EC 3.1.3.-, 3.1.3.100, 3.1.3.2
   Thiamine phosphate + H2O => Thiamin + Phosphate + H+  (cytosol)
   Genes: psuu:Psuf_007680 or llm:llmg_1854 or pdag:4362423_00567

5. Thiamin Diphosphate Phosphohydrolase (rxn31790_c), EC 3.6.1.15
   H2O + TPP <=> Phosphate + H+ + Thiamine phosphate  (cytosol)
   Genes: psuu:Psuf_007680 or pdag:4362423_00567

6. ATP:thiamin-phosphate phosphotransferase (rxn38718_c), EC 2.7.4.16
   ATP + Thiamine phosphate => ADP + TPP  (cytosol)
   Genes: cbc:CbuK_1488 or pdag:4362423_00633

7. Hydroxyethylthiazole Kinase (rxn31983_c), EC 2.7.1.50
   4-Methyl-5--2-hydroxyethyl-thiazole + ATP <=> 4-Methyl-5--2-phosphoethyl-thiazole + ADP + H+  (cytosol)
   Genes: pdag:4362423_01618

8. Thiamin Hydrolase (rxn32104_c), EC 3.5.99.2
   Toxopyrimidine + 4-Methyl-5--2-hydroxyethyl-thiazole => H2O + Thiamin  (cytosol)
   Genes: pdag:4362423_01616

9. 1-Deoxy-D-Xylulose-5-Phosphate Synthase (rxn27845_c), EC 2.2.1.7
   Pyruvate + H+ + Glyceraldehyde3-phosphate => CO2 + 1-deoxy-D-xylulose5-phosphate  (cytosol)
   Genes: pdag:4362423_00838

Genes: psuu:Psuf_007680, llm:llmg_1854, pdag:4362423_00567, cbc:CbuK_1488, pdag:4362423_00633, pdag:4362423_01619, pdag:4362423_01618, pdag:4362423_01620, pdag:4362423_01616, pdag:4362423_00838